# Cell wall organisation > cell wall proteins > hydroxyproline-rich glycoprotein activities

Organism: Schrenkiella parvula
Source: MapMan bin assignment (PLAZA 5.0)

Cell wall organisation > cell wall proteins > hydroxyproline-rich glycoprotein activities > arabinogalactan-protein activities (54):
Sp1g02110 Sp1g02730 Sp1g21650 Sp1g29960 Sp1g30630 Sp1g40920 Sp2g08970 Sp2g25800 Sp2g27150 Sp2g27370 Sp2g28470 Sp3g09930 Sp3g10800 Sp3g10810 Sp3g20370 Sp3g23390 Sp3g33750 Sp4g02190 Sp4g03470 Sp4g04390 Sp4g09870 Sp4g11260 Sp4g18120 Sp4g26360 Sp4g26370
Sp4g27500 Sp4g29850 Sp4g30080 Sp5g02350 Sp5g04330 Sp5g09920 Sp5g14090 Sp5g17510 Sp5g29920 Sp6g08510 Sp6g09220 Sp6g15490 Sp6g17640 Sp6g22070 Sp6g22190 Sp6g25650 Sp6g33020 Sp6g33960 Sp6g35950 Sp6g36460 Sp6g39550 Sp7g01010 Sp7g08820 Sp7g12950 Sp7g19140
Sp7g29910 Sp7g35110 Sp7g35760 SpUn0103_0030

Cell wall organisation > cell wall proteins > hydroxyproline-rich glycoprotein activities > proline-rich protein activities (2):
Sp4g29480, Sp6g02160

Cell wall organisation > cell wall proteins > hydroxyproline-rich glycoprotein activities > extensin activities (20):
Sp1g10710, Sp1g17270, Sp1g21120, Sp1g36330, Sp2g02160, Sp2g21990, Sp3g00330, Sp3g17120, Sp3g20500, Sp3g22250, Sp4g17820, Sp5g30240, Sp7g03410, Sp7g10890, Sp7g16780, Sp7g26340, Sp7g31700, SpUn0270_0010, SpUn0270_0020, SpUn2053_0010

Identifier: 21.4.1
Parent bin: Cell wall organisation > cell wall proteins
Child terms with annotated genes: Cell wall organisation > cell wall proteins > hydroxyproline-rich glycoprotein activities > arabinogalactan-protein activities (54); Cell wall organisation > cell wall proteins > hydroxyproline-rich glycoprotein activities > proline-rich protein activities (2); Cell wall organisation > cell wall proteins > hydroxyproline-rich glycoprotein activities > extensin activities (20)
